# Solute transport > carrier-mediated transport > OPT family > oligopeptide transporter (OPT)

Organism: Daucus carota
Source: MapMan bin assignment (PLAZA 5.0)

Genes assigned to this bin (2):
- DCAR_030831
- DCAR_001842

Identifier: 24.2.10.2
Parent bin: Solute transport > carrier-mediated transport > OPT family
